CMP-3-deoxy-D-manno-octulosonate biosynthesis in Flammeovirga pectinis

Class: Nucleotide-sugar biosynthesis. Proteins placed by automatic annotation (unreviewed entries).

Sub-pathway: CMP-3-deoxy-D-manno-octulosonate from 3-deoxy-D-manno-octulosonate and CTP
Step 1 of 1: 3-deoxy-manno-octulosonate cytidylyltransferase (EC 2.7.7.38). Genes: kdsB (EI427_01905, A0A3Q9FLM6)
  3-deoxy-alpha-D-manno-oct-2-ulosonate + CTP = CMP-3-deoxy-beta-D-manno-octulosonate + diphosphate [RHEA:23448]
